Amino acid metabolism > biosynthesis > shikimate family > phenylalanine and tyrosine > arogenate dehydrogenase (ADH)
Secale cereale, MapMan bin assignment (PLAZA 5.0)

Identifier: 4.1.5.2.3
Parent bin: Amino acid metabolism > biosynthesis > shikimate family > phenylalanine and tyrosine

Genes assigned to this bin (5):
GWHGASIY039751, GWHGASIY040552, GWHGASIY040553, GWHGASIY040557, GWHGASIY040559
